Organism: Amborella trichopoda
Source: MapMan bin assignment (PLAZA 5.0)

Genes assigned to this bin (2):
- ATR0686G187
- ATR0686G213

MapMan bin: Protein homeostasis > proteolysis > metallopeptidase activities > FtsH endopeptidase activities > FtsH mitochondrial protease complexes > FtsH3/10 matrix-AAA protease heterodimers > component Fts3/10
Identifier: 19.4.5.8.1.2.1
Parent bin: Protein homeostasis > proteolysis > metallopeptidase activities > FtsH endopeptidase activities > FtsH mitochondrial protease complexes > FtsH3/10 matrix-AAA protease heterodimers
